One subsystem of EMBL GEMs Caldisalinibacter kiritimatiensis L21 TH D2, a genome-scale metabolic model of Caldisalinibacter kiritimatiensis L21 TH D2: 73 reactions and 41 genes.
The model file names no subsystems; reactions are grouped by the subsystem or pathway that their identifiers have in BiGG, VMH, KEGG or MetaCyc, so a group may be only a fragment of its pathway.

1. 4-amino-4-deoxychorismate synthase, EC 2.6.1.85
   Chorismate + L-Glutamine -> 4-amino-4-deoxychorismate + L-Glutamate  (cytosol)

2. 4-aminobenzoate synthase, EC 4.1.3.38
   4-amino-4-deoxychorismate -> 4-Aminobenzoate + H+ + Pyruvate  (cytosol)
   Genes: WP_006314621.1

3. Dihydropteroate synthase, EC 2.5.1.15
   4-Aminobenzoate + 6-hydroxymethyl-dihydropterin pyrophosphate -> Dihydropteroate + Diphosphate  (cytosol)

4. Dihydrofolate synthase, EC 6.3.2.17
   ATP + Dihydropteroate + L-Glutamate -> ADP + 7,8-Dihydrofolate + H+ + Phosphate  (cytosol)
   Genes: WP_006317061.1

5. Dihydrofolate reductase, EC 1.5.1.3
   7,8-Dihydrofolate + H+ + NADPH <-> NADP+ + 5,6,7,8-Tetrahydrofolate  (cytosol)

6. 1-deoxy-D-xylulose 5-phosphate synthase, EC 2.2.1.7
   Glyceraldehyde 3-phosphate + H+ + Pyruvate -> CO2 + 1-deoxy-D-xylulose 5-phosphate  (cytosol)
   Genes: WP_034428914.1

7. 1-deoxy-D-xylulose reductoisomerase, EC 1.1.1.267
   1-deoxy-D-xylulose 5-phosphate + H+ + NADPH -> 2-C-methyl-D-erythritol 4-phosphate + NADP+  (cytosol)
   Genes: WP_006312312.1

8. 2-C-methyl-D-erythritol 4-phosphate cytidylyltransferase, EC 2.7.7.60
   2-C-methyl-D-erythritol 4-phosphate + CTP + H+ -> 4-(cytidine 5'-diphospho)-2-C-methyl-D-erythritol + Diphosphate  (cytosol)
   Genes: WP_006314754.1

9. 4-(cytidine 5'-diphospho)-2-C-methyl-D-erythritol kinase, EC 2.7.1.148
   4-(cytidine 5'-diphospho)-2-C-methyl-D-erythritol + ATP -> 2-phospho-4-(cytidine 5'-diphospho)-2-C-methyl-D-erythritol + ADP + H+  (cytosol)

10. 2-C-methyl-D-erythritol 2,4-cyclodiphosphate synthase, EC 4.6.1.12
   2-phospho-4-(cytidine 5'-diphospho)-2-C-methyl-D-erythritol -> 2-C-methyl-D-erythritol 2,4-cyclodiphosphate + CMP  (cytosol)
   Genes: WP_006314755.1

11. 2C-methyl-D-erythritol 2,4 cyclodiphosphate dehydratase
   2-C-methyl-D-erythritol 2,4-cyclodiphosphate + NADH -> 1-hydroxy-2-methyl-2-(E)-butenyl 4-diphosphate + H2O + NAD+  (cytosol)
   Genes: WP_006312316.1

12. 1-hydroxy-2-methyl-2-(E)-butenyl 4-diphosphate reductase (dmpp), EC 1.17.1.2
   H+ + 1-hydroxy-2-methyl-2-(E)-butenyl 4-diphosphate + NADH -> Dimethylallyl diphosphate + H2O + NAD+  (cytosol)
   Genes: WP_006307257.1

13. Dimethylallyltranstransferase, EC 2.5.1.1
   Dimethylallyl diphosphate + Isopentenyl diphosphate -> Geranyl diphosphate + Diphosphate  (cytosol)
   Genes: WP_006306742.1

14. Geranyltranstransferase, EC 2.5.1.10
   Geranyl diphosphate + Isopentenyl diphosphate -> Farnesyl diphosphate + Diphosphate  (cytosol)
   Genes: WP_006306742.1

15. Octaprenyl pyrophosphate synthase, EC 2.5.1.90
   Farnesyl diphosphate + 5 Isopentenyl diphosphate -> All-trans-Octaprenyl diphosphate + 5 Diphosphate  (cytosol)

16. 1,4-dihydroxy-2-naphthoate octaprenyltransferase
   1,4-Dihydroxy-2-naphthoate + All-trans-Octaprenyl diphosphate -> 2-Demethylmenaquinone 8 + CO2 + H+ + Diphosphate  (cytosol)

17. S-adenosylmethione:2-demethylmenaquinone methyltransferase
   2-Demethylmenaquinone 8 + S-Adenosyl-L-methionine -> S-Adenosyl-L-homocysteine + H+ + Menaquinone 8  (cytosol)

18. Undecaprenyl diphosphate synthase, EC 2.5.1, 2.5.1.31, 2.5.1.
   Farnesyl diphosphate + 8 Isopentenyl diphosphate -> 8 Diphosphate + Undecaprenyl diphosphate  (cytosol)
   Genes: WP_006312308.1 or WP_006315621.1

19. 1-hydroxy-2-methyl-2-(E)-butenyl 4-diphosphate reductase (ipdp), EC 1.17.1.2
   H+ + 1-hydroxy-2-methyl-2-(E)-butenyl 4-diphosphate + NADH -> H2O + Isopentenyl diphosphate + NAD+  (cytosol)
   Genes: WP_006307257.1

20. Thiazole phosphate synthesis
   ATP + L-Cysteine + 1-deoxy-D-xylulose 5-phosphate + L-Tyrosine -> 4-Methyl-5-(2-phosphoethyl)-thiazole + L-Alanine + AMP + CO2 + H+ + H2O + Diphosphate + 4-Hydroxy-benzyl alcohol  (cytosol)
   Genes: WP_006312691.1 or (WP_006312012.1 and WP_006315442.1)

21. Thiamine-phosphate diphosphorylase, EC 2.5.1.3
   2-Methyl-4-amino-5-hydroxymethylpyrimidine diphosphate + 4-Methyl-5-(2-phosphoethyl)-thiazole + H+ -> Diphosphate + Thiamin monophosphate  (cytosol)
   Genes: WP_006313012.1

22. Thiamine-phosphate kinase, EC 2.7.4.16
   ATP + Thiamin monophosphate -> ADP + Thiamine diphosphate  (cytosol)

23. Acidphosphatase, EC 3.1.3.2
   2 H2O + Thiamine diphosphate -> H+ + 2 Phosphate + Thiamin  (cytosol)

24. Aspartate 1-decarboxylase, EC 4.1.1.15
   L-Aspartate + H+ -> Beta-Alanine + CO2  (cytosol)
   Genes: WP_006313292.1

25. Pantothenate synthase, EC 6.3.2.1
   Beta-Alanine + ATP + (R)-Pantoate -> AMP + H+ + (R)-Pantothenate + Diphosphate  (cytosol)
   Genes: WP_006313293.1

26. Pantothenate kinase, EC 2.7.1.33
   ATP + (R)-Pantothenate -> D-4'-Phosphopantothenate + ADP + H+  (cytosol)
   Genes: WP_006309662.1

27. Phosphopantothenate-cysteine ligase, EC 6.3.2.5
   D-4'-Phosphopantothenate + CTP + L-Cysteine -> N-((R)-4-Phosphopantothenoyl)-L-cysteine + CMP + H+ + Diphosphate  (cytosol)
   Genes: WP_006308909.1

28. Phosphopantothenoylcysteine decarboxylase, EC 4.1.1.36
   N-((R)-4-Phosphopantothenoyl)-L-cysteine + H+ -> CO2 + Pantetheine 4'-phosphate  (cytosol)
   Genes: WP_006308909.1

29. Pantetheine-phosphate adenylyltransferase, EC 2.7.7.3
   ATP + H+ + Pantetheine 4'-phosphate -> Dephospho-CoA + Diphosphate  (cytosol)
   Genes: WP_034429404.1

30. Dephospho-CoA kinase, EC 2.7.1.24
   ATP + Dephospho-CoA -> ADP + CoA + H+  (cytosol)
   Genes: WP_006315739.1

31. L-aspartate oxidase, EC 1.4.3.16
   L-Aspartate + O2 -> H+ + Hydrogen peroxide + Iminoaspartate  (cytosol)

32. Quinolinate synthase, EC 2.5.1.72
   Dihydroxyacetone phosphate + Iminoaspartate -> 2 H2O + Phosphate + Quinolinate  (cytosol)
   Genes: WP_006314235.1

33. Nicotinate-nucleotide diphosphorylase (carboxylating), EC 2.4.2.19
   2 H+ + 5-Phospho-alpha-D-ribose 1-diphosphate + Quinolinate -> CO2 + Nicotinate D-ribonucleotide + Diphosphate  (cytosol)
   Genes: WP_006314232.1

34. Biotin synthase, EC 2.8.1.6
   Dethiobiotin + 2 Sulfur <-> Biotin + Hydrogen sulfide  (cytosol)
   Genes: WP_006312692.1

35. 3,4-Dihydroxy-2-butanone-4-phosphate synthase, EC 4.1.99.12
   D-Ribulose 5-phosphate -> 3,4-dihydroxy-2-butanone 4-phosphate + Formate + H+  (cytosol)
   Genes: WP_006310771.1

36. Riboflavin synthase, EC 2.5.1.78
   4-(1-D-Ribitylamino)-5-aminouracil + 3,4-dihydroxy-2-butanone 4-phosphate -> 6,7-Dimethyl-8-(1-D-ribityl)lumazine + 2 H2O + Phosphate  (cytosol)
   Genes: WP_034429359.1

37. Riboflavin synthase, EC 2.5.1.9
   2 6,7-Dimethyl-8-(1-D-ribityl)lumazine -> 4-(1-D-Ribitylamino)-5-aminouracil + Riboflavin  (cytosol)

38. Riboflavin kinase, EC 2.7.1.26
   ATP + Riboflavin -> ADP + FMN + H+  (cytosol)
   Genes: WP_006312332.1

39. FMN adenylyltransferase, EC 2.7.7.2
   ATP + FMN + H+ -> FAD + Diphosphate  (cytosol)
   Genes: WP_006312332.1

40. GDP diphosphokinase, EC 2.7.6.5
   ATP + GDP -> AMP + H+ + Guanosine 3',5'-bis(diphosphate)  (cytosol)
   Genes: WP_006305950.1

41. Guanosine-3',5'-bis(diphosphate) 3'-diphosphatase, EC 3.1.7.2
   H2O + Guanosine 3',5'-bis(diphosphate) -> GDP + Diphosphate  (cytosol)
   Genes: WP_006305950.1

42. Glutathione oxidoreductase, EC 1.8.1.7
   Oxidized glutathione + H+ + NADPH <-> 2 Reduced glutathione + NADP+  (cytosol)

43. GTP cyclohydrolase I, EC 3.5.4.16
   GTP + H2O -> 2-Amino-4-hydroxy-6-(erythro-1,2,3-trihydroxypropyl)dihydropteridine triphosphate + Formate + H+  (cytosol)

44. Dihydroneopterin triphosphate pyrophosphatase, EC 3.6.1.67
   2-Amino-4-hydroxy-6-(erythro-1,2,3-trihydroxypropyl)dihydropteridine triphosphate + H2O -> Dihydroneopterin monophosphate + H+ + Diphosphate  (cytosol)
   Genes: WP_006317613.1

45. Dihydroneopterin monophosphate dephosphorylase, EC 3.6.1.-
   Dihydroneopterin monophosphate + H2O -> Dihydroneopterin + Phosphate  (cytosol)
   Genes: WP_006317613.1

46. Dihydroneopterin aldolase reversible, EC 4.1.2.25
   Dihydroneopterin <-> 6-hydroxymethyl dihydropterin + Glycolaldehyde  (cytosol)
   Genes: WP_006305132.1

47. 6-hydroxymethyl-dihydropterin pyrophosphokinase, EC 2.7.6.3
   6-hydroxymethyl dihydropterin + ATP -> 6-hydroxymethyl-dihydropterin pyrophosphate + AMP + H+  (cytosol)

48. GTP cyclohydrolase II (25drapp), EC 3.5.4.25
   GTP + 3 H2O -> 2,5-Diamino-6-(ribosylamino)-4-(3H)-pyrimidinone 5'-phosphate + Formate + 2 H+ + Diphosphate  (cytosol)
   Genes: WP_006310771.1

49. Diaminohydroxyphosphoribosylaminopryrimidine deaminase (25drapp), EC 3.5.4.26
   2,5-Diamino-6-(ribosylamino)-4-(3H)-pyrimidinone 5'-phosphate + H+ + H2O -> 5-Amino-6-(5'-phosphoribosylamino)uracil + Ammonium  (cytosol)

50. 5-amino-6-(5-phosphoribosylamino)uracil reductase, EC 1.1.1.193
   5-Amino-6-(5'-phosphoribosylamino)uracil + H+ + NADPH -> 5-Amino-6-(5'-phosphoribitylamino)uracil + NADP+  (cytosol)

51. Pyrimidine phosphatase, EC 3.1.3.-
   5-Amino-6-(5'-phosphoribitylamino)uracil + H2O -> 4-(1-D-Ribitylamino)-5-aminouracil + Phosphate  (cytosol)

52. GTP diphosphokinase, EC 2.7.6.5
   ATP + GTP -> AMP + Guanosine 3'-diphosphate 5'-triphosphate + H+  (cytosol)
   Genes: WP_006305950.1 or WP_006312028.1 or WP_034429663.1

53. Guanosine 3'-diphosphate 5'-triphosphate 3'-diphosphatase, EC 3.1.7.2
   Guanosine 3'-diphosphate 5'-triphosphate + H2O -> GTP + Diphosphate  (cytosol)
   Genes: WP_006305950.1

54. Hydroxyethylthiazole kinase, EC 2.7.1.50
   4-Methyl-5-(2-hydroxyethyl)-thiazole + ATP -> 4-Methyl-5-(2-phosphoethyl)-thiazole + ADP + H+  (cytosol)

55. Hydroxymethylpyrimidine kinase (ATP), EC 2.7.1.49
   4-Amino-5-hydroxymethyl-2-methylpyrimidine + ATP -> 4-Amino-2-methyl-5-phosphomethylpyrimidine + ADP + H+  (cytosol)
   Genes: WP_006313012.1

56. Phosphomethylpyrimidine kinase, EC 2.7.4.7
   4-Amino-2-methyl-5-phosphomethylpyrimidine + ATP -> 2-Methyl-4-amino-5-hydroxymethylpyrimidine diphosphate + ADP  (cytosol)
   Genes: WP_006313012.1

57. 2-Methyl-4-amino-5-hydroxymethylpyrimidine diphosphatase
   2-Methyl-4-amino-5-hydroxymethylpyrimidine diphosphate + H2O -> 4-Amino-2-methyl-5-phosphomethylpyrimidine + H+ + Phosphate  (cytosol)
   Genes: WP_006310005.1

58. 3-methyl-2-oxobutanoate hydroxymethyltransferase, EC 2.1.2.11
   3-Methyl-2-oxobutanoate + H2O + 5,10-Methylenetetrahydrofolate -> 2-Dehydropantoate + 5,6,7,8-Tetrahydrofolate  (cytosol)
   Genes: WP_006313294.1

59. 2-dehydropantoate 2-reductase, EC 1.1.1.169
   2-Dehydropantoate + H+ + NADPH -> NADP+ + (R)-Pantoate  (cytosol)

60. NAD diphosphatase, EC 3.6.1.9
   H2O + NAD+ -> AMP + 2 H+ + NMN  (cytosol)
   Genes: WP_006313946.1

61. NAD kinase, EC 2.7.1.23
   ATP + NAD+ -> ADP + H+ + NADP+  (cytosol)
   Genes: WP_006306017.1

62. NAD synthase (nh3), EC 6.3.1.5
   ATP + Deamino-NAD+ + Ammonium -> AMP + H+ + NAD+ + Diphosphate  (cytosol)
   Genes: WP_006312086.1

63. Nicotinamidase, EC 3.5.1.19
   H2O + Nicotinamide -> Nicotinate + Ammonium  (cytosol)

64. Naphthoate synthase, EC 4.1.3.36
   O-Succinylbenzoyl-CoA -> CoA + 1,4-Dihydroxy-2-naphthoate  (cytosol)

65. 5'-deoxyadenosine nuclosidase
   5'-Deoxyadenosine + H2O -> 5'-deoxyribose + Adenine  (cytosol)

66. Biotin synthase
   [2Fe-2S] iron-sulfur cluster + S-Adenosyl-L-methionine + Dethiobiotin -> [2Fe-1S] desulfurated iron-sulfur cluster + Biotin + 5'-Deoxyadenosine + H+ + L-Methionine  (cytosol)

67. ISC [2Fe-2S] regeneration
   [2Fe-1S] desulfurated iron-sulfur cluster + IscS with bound sulfur + IscU scaffold protein -> 4 H+ + IscS sulfur acceptor protein + IscU with bound [2Fe-2S] cluster  (cytosol)
   Genes: WP_006315256.1 and WP_034429883.1

68. ISC Cysteine desulfuration
   L-Cysteine + IscS sulfur acceptor protein -> L-Alanine + IscS with bound sulfur  (cytosol)
   Genes: WP_034429883.1

69. ISC [2Fe-2S] Transfer
   4 H+ + IscU with bound [2Fe-2S] cluster -> [2Fe-2S] iron-sulfur cluster + IscU scaffold protein  (cytosol)
   Genes: WP_006315256.1 and WP_034429883.1

70. Pyridoxine 5-phosphate phosphatase, EC 3.1.3.74
   H2O + Pyridoxine 5'-phosphate -> Phosphate + Pyridoxine  (cytosol)
   Genes: WP_034429896.1

71. Pyridoxine kinase, EC 2.7.1.35
   ATP + Pyridoxine -> ADP + H+ + Pyridoxine 5'-phosphate  (cytosol)

72. Pyridoxal kinase, EC 2.7.1.35
   ATP + Pyridoxal -> ADP + H+ + Pyridoxal 5'-phosphate  (cytosol)

73. Pyridoxal 5-phosphate phosphatase, EC 3.1.3.74
   H2O + Pyridoxal 5'-phosphate -> Phosphate + Pyridoxal  (cytosol)
   Genes: WP_006307478.1 or WP_034429896.1

Genes: WP_006310005.1, WP_006314621.1, WP_006313292.1, WP_006312692.1, WP_006310771.1, WP_006317061.1, WP_006305132.1, WP_006306742.1, WP_006307257.1, WP_006317613.1, WP_006315739.1, WP_006312312.1, WP_034428914.1, WP_006312332.1, WP_006305950.1, WP_006312028.1, WP_034429663.1, WP_006313012.1, WP_006315256.1, WP_034429883.1, WP_006312316.1, WP_006314755.1, WP_006314754.1, WP_006313294.1, WP_006313946.1, WP_006306017.1, WP_006312086.1, WP_006314232.1, WP_006313293.1, WP_034429896.1, WP_006309662.1, WP_006308909.1, WP_034429404.1, WP_006307478.1, WP_006314235.1, WP_034429359.1, WP_006312691.1, WP_006312012.1, WP_006315442.1, WP_006312308.1, WP_006315621.1

Subsystem: Cofactor and Prosthetic Group Biosynthesis